Pentose phosphate pathway in Kroppenstedtia pulmonis
Subsystem of 1380685.3 (emmamglass/ProbioticsAndWomensHealth), a genome-scale metabolic model of Kroppenstedtia pulmonis. It holds 18 reactions and 32 genes.
The model file names no subsystems; reactions are grouped by the subsystem or pathway that their identifiers have in BiGG, VMH, KEGG or MetaCyc, so a group may be only a fragment of its pathway.
Identifiers like srd:SD10_02945 are KEGG genes, often of other species, which seem to stand in for this genome's matching genes.

1. D-glucose:ubiquinone oxidoreductase, EC 1.1.5.2
   Q + ALPHA-D-GLUCOSE <=> Gluconolactone + QH2  (cytosol)
   Genes: srd:SD10_02945 or cmr:Cycma_3692 or tth:TT_C0202 or agd:FRZ59_02600

2. D-Glucono-1,5-lactone lactonohydrolase, EC 3.1.1.17
   H2O + Gluconolactone <=> GLCN + H+  (cytosol)
   Genes: luo:HHL09_09095

3. D-Gluconate:(acceptor) 2-oxidoreductase, EC 1.1.99.3
   GLCN + FAD <=> 2-Dehydro-D-gluconate + FADH2  (cytosol)
   Genes: spib:G8759_01540 or rhz:RHPLAN_06490

4. Ribokinase, EC 2.7.1.15
   D-Ribose + ATP <=> ADP + H+ + ribose-5-phosphate  (cytosol)
   Genes: kpul:GXN76_04585 or pvl:AOB99_08105 or mbj:KQ51_01759

5. 5-phosphoribose pyrophosphorylase, EC 2.7.6.1
   ribose-5-phosphate + ATP <=> AMP + H+ + PRPP  (cytosol)
   Genes: kpul:GXN76_00480 or kpul:GXN76_01185

6. 5-phosphoribose isomerase, EC 5.3.1.6
   ribose-5-phosphate <=> D-Ribulose5-phosphate  (cytosol)
   Genes: tit:Thit_0129 or pcay:FRD00_24375 or kpul:GXN76_15555

7. Phosphogluconate Dehydrogenase (Decarboxylating), EC 1.1.1.351, 1.1.1.44
   6-Phospho-D-gluconate + NADP <=> NADPH + CO2 + D-Ribulose5-phosphate  (cytosol)
   Genes: snu:SPNA45_01674 or mkr:MKOR_00050

8. Erythrose-4-Phosphate Epimerase, EC 5.1.3.1
   D-Ribulose5-phosphate <=> D-Xylulose5-phosphate  (cytosol)
   Genes: kpul:GXN76_09400

9. Transketolase, EC 2.2.1.1
   D-Xylulose5-phosphate + alpha-D-Ribose 5-phosphate <=> Glyceraldehyde3-phosphate + Sedoheptulose7-phosphate  (cytosol)
   Genes: kpul:GXN76_11910 or apv:Apar_0129 or kpul:GXN76_09775 or kpul:GXN76_09770

10. Transaldolase, EC 2.2.1.2
   Glyceraldehyde3-phosphate + Sedoheptulose7-phosphate <=> D-fructose-6-phosphate + D-Erythrose4-phosphate  (cytosol)
   Genes: kpul:GXN76_15655

11. D-Fructose 6-phosphate:D-glyceraldehyde-3-phosphate glycolaldehyde transferase, EC 2.2.1.1
   D-Xylulose5-phosphate + D-Erythrose4-phosphate <=> Glyceraldehyde3-phosphate + 6-O-phosphonato-beta-D-fructofuranose  (cytosol)
   Genes: kpul:GXN76_11910 or apv:Apar_0129 or kpul:GXN76_09775 or kpul:GXN76_09770

12. 2-Deoxy-D-Ribose-5-Phosphate Acetaldehyde-Lyase (D-Glyceraldehyde-3-Phosphate-Forming), EC 4.1.2.4
   deoxyribose-5-phosphate <=> Acetaldehyde + Glyceraldehyde3-phosphate  (cytosol)
   Genes: kpul:GXN76_11050 or tid:Thein_0176

13. 2-Dehydro-3-Deoxy-D-Gluconate-6-Phosphate D-Glyceraldehyde-3-Phosphate-Lyase, EC 4.1.2.-, 4.1.2.14
   2-Keto-3-deoxy-6-phosphogluconate <=> Pyruvate + Glyceraldehyde3-phosphate  (cytosol)
   Genes: str:Sterm_0677

14. Phosphoglucomutase, EC 5.4.2.2, 5.4.2.7
   Ribose 1-phosphate <=> alpha-D-Ribose 5-phosphate  (cytosol)
   Genes: kpul:GXN76_14180 or kpul:GXN76_09530 or kpul:GXN76_07085 or salx:SALLE_v1c03860

15. 2-Deoxy-D-ribose 1-phosphate 1,5-phosphomutase, EC 5.4.2.7
   deoxyribose-1-phosphate <=> deoxyribose-5-phosphate  (cytosol)
   Genes: kpul:GXN76_14180 or kpul:GXN76_07085

16. Deoxyribokinase, EC 2.7.1.15
   deoxyribose-5-phosphate + ADP + H+ <=> Thyminose + ATP  (cytosol)
   Genes: kpul:GXN76_04585 or pvl:AOB99_08105 or mbj:KQ51_01759

17. ATP:(R)-glycerate 2-phosphotransferase, EC 2.7.1.-, 2.7.1.165, 2.7.1.31
   ATP + Glycerate <=> 2-Phospho-D-glycerate + ADP + H+  (cytosol)
   Genes: kpul:GXN76_06935

18. ATP:2-dehydro-3-deoxy-D-gluconate 6-phosphotransferase, EC 2.7.1.45
   2-keto-3-deoxygluconate + ATP <=> 2-Dehydro-3-deoxy-D-galactonate 6-phosphate + ADP + H+  (cytosol)
   Genes: kpul:GXN76_01410